plant sterol biosynthesis II

Organism: Zea mays Tzi8
Source: MaizeGDB_E2P2_Tzi8 E2P2 pathway table (computationally predicted pathway/genome database)

Reaction steps:
[epoxysqualene biosynthesis]
1. 2 (2E,6E)-farnesyl diphosphate + NAD(P)H + H+ <=> squalene + 2 diphosphate + NAD(P)+ (EC 2.5.1.21; RXN-13162)
   enzyme: squalene synthase, encoded by Zm00042ab062820, Zm00042ab221800
2. squalene + dioxygen + a reduced [NADPH-hemoprotein reductase] => (3S)-2,3-epoxy-2,3-dihydrosqualene + H2O + an oxidized [NADPH-hemoprotein reductase] (EC 1.14.14.17; SQUALENE-MONOOXYGENASE-RXN)
   enzyme: squalene monooxygenase, encoded by Zm00042ab009960, Zm00042ab417430
3. (3S)-2,3-epoxy-2,3-dihydrosqualene => cycloartenol (EC 5.4.99.8; CYCLOARTENOL-SYNTHASE-RXN)
   enzyme: cycloartenol synthase, encoded by Zm00042ab217430, Zm00042ab241660, Zm00042ab351710, Zm00042ab351730, Zm00042ab433940
4. cycloartenol + 2 ferrocytochrome b5 + dioxygen + 2 H+ => 4α-hydroxymethyl,4β,14α-dimethyl-9β,19-cyclo-5α-cholest-24-en-3β-ol + 2 ferricytochrome b5 + H2O (EC 1.14.13; RXN-11946)
   no enzyme is linked to this step in the database
5. 4α-hydroxymethyl,4β,14α-dimethyl-9β,19-cyclo-5α-cholest-24-en-3β-ol + 2 ferrocytochrome b5 + dioxygen + 2 H+ => 4α-formyl,4β,14α-dimethyl-9β,19-cyclo-5α-cholest-24-en-3β-ol + 2 ferricytochrome b5 + 2 H2O (EC 1.14.13; RXN-11947)
   no enzyme is linked to this step in the database
6. 4α-formyl,4β,14α-dimethyl-9β,19-cyclo-5α-cholest-24-en-3β-ol + 2 ferrocytochrome b5 + dioxygen + H+ => 4α-carboxy,4β,14α-dimethyl-9β,19-cyclo-5α-cholest-24-en-3β-ol + 2 ferricytochrome b5 + H2O (EC 1.14.13; RXN-11948)
   no enzyme is linked to this step in the database
7. 4α-carboxy,4β,14α-dimethyl-9β,19-cyclo-5α-cholest-24-en-3β-ol + NAD+ => 4α,14α-dimethyl-9β,19-cyclo-5α-cholest-24-en-3-one + NADH + CO2 (EC 1.1.1; RXN-11949)
   no enzyme is linked to this step in the database
8. 2 H+ + 2 NADPH + 4α,14α-dimethyl-9β,19-cyclo-5α-cholest-24-en-3-one => 2 NADP+ + 2 4α,14α-dimethyl-9β,19-cyclo-5α-cholest-24-en-3β-ol (EC 1.1.1; RXN-11950)
   no enzyme is linked to this step in the database
9. 4α,14α-dimethyl-9β,19-cyclo-5α-cholest-24-en-3β-ol => 4α,14α-dimethyl-5α-cholesta-8,24-dien-3β-ol (EC 5.5.1; RXN-11876)
   no enzyme is linked to this step in the database
10. 4α,14α-dimethyl-5α-cholesta-8,24-dien-3β-ol + 3 dioxygen + 3 reduced [NADPH-hemoprotein reductase] => 4α-methyl-5α-cholesta-8,14,24-trien-3β-ol + formate + 4 H2O + 3 oxidized [NADPH-hemoprotein reductase] + H+ (EC 1.14.14.154; RXN-11881)
   no enzyme is linked to this step in the database
11. 4α-methyl-5α-cholesta-8,14,24-trien-3β-ol + NADPH + H+ => 4α-methyl-zymosterol + NADP+ (EC 1.3.1; RXN-11878)
   no enzyme is linked to this step in the database
12. 4α-methyl-zymosterol <=> 4α-methyl-5α-cholesta-7,24-dien-3β-ol (EC 5.3.3.5; RXN-11884)
   no enzyme is linked to this step in the database
13. 4α-methyl-5α-cholesta-7,24-dien-3β-ol + dioxygen + 2 ferrocytochrome b5 + 2 H+ => 4α-hydroxymethyl-5α-cholesta-7,24-dien-3β-ol + 2 ferricytochrome b5 + H2O (EC 1.14.13; RXN-11956)
   no enzyme is linked to this step in the database
14. 4α-hydroxymethyl-5α-cholesta-7,24-dien-3β-ol + dioxygen + 2 ferrocytochrome b5 + 2 H+ => 4α-formyl-5α-cholesta-7,24-dien-3β-ol + 2 ferricytochrome b5 + 2 H2O (EC 1.14.13; RXN-11957)
   no enzyme is linked to this step in the database
15. 4α-formyl-5α-cholesta-7,24-dien-3β-ol + dioxygen + 2 ferrocytochrome b5 + H+ => 4α-carboxy-5α-cholesta-7,24-dien-3β-ol + 2 ferricytochrome b5 + H2O (EC 1.14.13; RXN-11958)
   no enzyme is linked to this step in the database
16. 4α-carboxy-5α-cholesta-7,24-dien-3β-ol + NAD+ => 5α-cholesta-7,24-dien-3-one + NADH + CO2 (EC 1.1.1.eh; RXN-11959)
   no enzyme is linked to this step in the database
17. 2 H+ + 2 NADPH + 5α-cholesta-7,24-dien-3-one => 2 NADP+ + 2 5α-cholesta-7,24-dien-3β-ol (EC 1.1.1; RXN-11961)
   no enzyme is linked to this step in the database
18. 5α-cholesta-7,24-dien-3β-ol + 2 ferrocytochrome b5 + dioxygen + 2 H+ => 7-dehydrodesmosterol + 2 ferricytochrome b5 + 2 H2O (EC 1.14.19.20; RXN-11887)
   enzyme: Delta(7)-sterol 5(6)-desaturase, encoded by Zm00042ab128220, Zm00042ab350670
19. 7-dehydrodesmosterol + NADPH + H+ => desmosterol + NADP+ (EC 1.3.1.21; RXN66-27)
   enzyme: 7-dehydrocholesterol reductase, encoded by Zm00042ab251480
20. desmosterol + NADPH + H+ => cholesterol + NADP+ (EC 1.3.1.72; RXN66-28)
   enzyme: Delta(24)-sterol reductase, encoded by Zm00042ab198750, Zm00042ab238550

Genes (14): Zm00042ab062820, Zm00042ab221800, Zm00042ab009960, Zm00042ab417430, Zm00042ab217430, Zm00042ab241660, Zm00042ab351710, Zm00042ab351730, Zm00042ab433940, Zm00042ab128220, Zm00042ab350670, Zm00042ab251480, Zm00042ab198750, Zm00042ab238550

Identifier: PWY-6663
Synonyms: cholesterol biosynthesis IV (plants)
Pathway class: Triterpenoid Biosynthesis; Sterol Biosynthesis
Sub-pathways: epoxysqualene biosynthesis
Linked pathways: (2E,6E)-farnesyl diphosphate -> trans, trans-farnesyl diphosphate biosynthesis
Evidence in the reference record: computational

Summary (from the reference record of this pathway):
General Background Sterols are isoprenoid-derived molecules that have essential functions in eukaryotes in general, and in higher plants in particular. In vertebrates cholesterol is by far the major sterol, whereas a mixture of various sterols is present in higher plants: sitosterol (usually predominant), stigmasterol, campesterol, isofucosterol, brassicasterol and cholesterol. Sterols are present in three forms: free sterols (the major form with a free 3β-hydroxyl), steryl esters and steryl glucosides. Free sterols are integral components of the membrane lipid bilayer and thus interact with some molecular species of phosphoglycero(sphingo) lipids. The extent of this interaction plays a functional role in the regulation of membrane fluidity and permeability. Sterols have also been shown to play important roles in embryonic development of vertebrates and the formation of membrane microdomains (rafts), which may constitute signaling centers for multiple pathways [PMID 11278759]. Finally, sterols are precursors of compounds with a high physiological activity such as brassinosteroids, an important class of plant hormones involved in growth and development [PMID 8602526], ecdysteroids in invertebrates [PMID 7791536] and plants, and antheridiol and oogoniols, sexual pheromones of aquatic fungi belonging to the saprolegniale class [PMID 1913877]. In plants: There is evidence that cholesterol is made in small amounts in Arabidopsis [PMID 12215500, 11319028] and pea [PMID 10198111] under normal conditions, though it may be present at higher levels in some members of the Solanaceae family [PMID 15377227, 12692338], such as potato [PMID 12692338]. In Arabidopsis this level rises when upstream enzymatic activities are disrupted [PMID 12215500, 11319028, 15078327, 12100483]. While our knowledge of the major sterol biosynthesis pathway in plants (see plant sterol biosynthesis I) has benefitted greatly from the study of Arabidopsis thaliana and the accumulated intermediates that form when key biosynthetic enzymes are inactivated through mutation, this research has not fully clarified the path of cholesterol biosynthesis in this species. Similar questions remain about the biosynthesis of cholesterol in other plant species. For example, alternative pathways that utilize lanosterol may exist [PMID 19139393]. However, the steps depicted in this pathway involve the same sequence of enzymatic modifications described in plant sterol biosynthesis I and may involve many of the same enzymes.
